A KEGG organism pathway
Organism: Xenorhabdus budapestensis (Prokaryotes > Bacteria > Enterobacteria > Xenorhabdus)
The steps and any description are KEGG's general ones. This genome's genes are matched to them by orthology.

Reaction sequence 1 (genes listed for only part of it):
1. S,S-Dimethyl-beta-propiothetin => Dimethyl sulfide + 3-Hydroxypropanoate. Reaction R13452. No gene is listed for this step.
2. 3-Hydroxypropanoate <=> 3-Oxopropanoate (R13457). Catalysed by 3-hydroxypropionate dehydrogenase: HGO23_10790.
3. 3-Oxopropanoate => Acetyl-CoA. 3-Oxopropanoate + CoA + NAD+ <=> Acetyl-CoA + CO2 + NADH + H+ (R00705, EC 1.2.1.18, 1.2.1.27). Catalysed by malonate-semialdehyde dehydrogenase (acetylating) / methylmalonate-semialdehyde dehydrogenase: HGO23_05400, HGO23_10220. Alternatively: 3-Oxopropanoate + CoA + NADP+ <=> Acetyl-CoA + CO2 + NADPH + H+ (R00706, EC 1.2.1.18). Catalysed by malonate-semialdehyde dehydrogenase (acetylating) / methylmalonate-semialdehyde dehydrogenase: HGO23_05400, HGO23_10220.

Further reactions:
Propenoyl-CoA <=> 3-Hydroxypropionyl-CoA. 3-Hydroxypropionyl-CoA <=> Propenoyl-CoA + H2O (R03045, EC 4.2.1.17). Catalysed by enoyl-CoA hydratase: HGO23_00635; 3-hydroxyacyl-CoA dehydrogenase / enoyl-CoA hydratase / 3-hydroxybutyryl-CoA epimerase: fadJ (HGO23_07385); 3-hydroxyacyl-CoA dehydrogenase / enoyl-CoA hydratase / 3-hydroxybutyryl-CoA epimerase / enoyl-CoA isomerase: fadB (HGO23_03865).
Propanoyl-CoA => (S)-Methylmalonyl-CoA. ATP + Propanoyl-CoA + HCO3- <=> ADP + Orthophosphate + (S)-Methylmalonyl-CoA (R01859, EC 6.4.1.3). Catalysed by acetyl-CoA/propionyl-CoA/long-chain acyl-CoA carboxylase, biotin carboxylase, biotin carboxyl carrier protein: HGO23_01705.
Oxaloacetate + Propanoyl-CoA <=> 2-Methylcitrate. 2-Methylcitrate + CoA <=> Propanoyl-CoA + Oxaloacetate + H2O (R00931, EC 2.3.3.5). Catalysed by 2-methylcitrate synthase: prpC (HGO23_14955).
2-Methylcitrate => (Z)-But-2-ene-1,2,3-tricarboxylate. 2-Methylcitrate <=> (Z)-But-2-ene-1,2,3-tricarboxylate + H2O (R04424, EC 4.2.1.79). Catalysed by 2-methylcitrate dehydratase: HGO23_14960.
(Z)-But-2-ene-1,2,3-tricarboxylate <=> (2S,3R)-3-Hydroxybutane-1,2,3-tricarboxylate. (2S,3R)-3-Hydroxybutane-1,2,3-tricarboxylate <=> (Z)-But-2-ene-1,2,3-tricarboxylate + H2O (R04425, EC 4.2.1.99). Catalysed by aconitate hydratase 2 / 2-methylisocitrate dehydratase: acnB (HGO23_15670); aconitate hydratase A / 2-methylisocitrate dehydratase: acnA (HGO23_09755).
(2S,3R)-3-Hydroxybutane-1,2,3-tricarboxylate <=> Succinate. (2S,3R)-3-Hydroxybutane-1,2,3-tricarboxylate <=> Pyruvate + Succinate (R00409, EC 4.1.3.30). Catalysed by isocitrate/methylisocitrate lyase: aceA (HGO23_04945); methylisocitrate lyase: prpB (HGO23_14950).
Propanoyl-CoA <=> Propionyladenylate. Propionyladenylate + CoA <=> AMP + Propanoyl-CoA (R00926, EC 6.2.1.1, 6.2.1.17). Catalysed by acetyl-CoA synthetase: acs (HGO23_00295); propionyl-CoA synthetase: HGO23_14965.
Propionyladenylate <=> Propanoate. ATP + Propanoate <=> Diphosphate + Propionyladenylate (R01354, EC 6.2.1.1, 6.2.1.17). Catalysed by acetyl-CoA synthetase: acs; propionyl-CoA synthetase: HGO23_14965.
Propanoyl phosphate <=> Propanoyl-CoA. Propanoyl-CoA + Orthophosphate <=> Propanoyl phosphate + CoA (R00921, EC 2.3.1.8). Catalysed by phosphate acetyltransferase: pta (HGO23_07680).
2-Oxobutanoate <=> Propanoyl-CoA. 2-Oxobutanoate + CoA <=> Propanoyl-CoA + Formate (R06987, EC 2.3.1.54). Catalysed by formate C-acetyltransferase: pflB (HGO23_12405).
Enzyme N6-(dihydrolipoyl)lysine => Enzyme N6-(lipoyl)lysine. Enzyme N6-(dihydrolipoyl)lysine + NAD+ <=> Enzyme N6-(lipoyl)lysine + NADH + H+ (R07618, EC 1.8.1.4). Catalysed by dihydrolipoyl dehydrogenase: lpdA (HGO23_15660).
Propanoate <=> Propanoyl phosphate. ATP + Propanoate <=> ADP + Propanoyl phosphate (R01353, EC 2.7.2.1). Catalysed by acetate kinase: ackA (HGO23_07685).
Propenoyl-CoA => Propanoyl-CoA. Propanoyl-CoA + NADP+ <=> Propenoyl-CoA + NADPH + H+ (R00919, EC 1.3.1.-). Catalysed by acrylyl-CoA reductase (NADPH): HGO23_01900.
3-Oxopropanoate <=> beta-Alanine. L-Alanine + 3-Oxopropanoate <=> Pyruvate + beta-Alanine (R00907, EC 2.6.1.18). Catalysed by beta-alanine--pyruvate transaminase: HGO23_10225.
Acetyl-CoA => Malonyl-CoA. ATP + Acetyl-CoA + HCO3- <=> ADP + Orthophosphate + Malonyl-CoA (R00742, EC 6.4.1.2). Catalysed by acetyl-CoA carboxylase, biotin carboxylase subunit: accC (HGO23_01885); acetyl-CoA carboxylase carboxyl transferase subunit alpha: accA (HGO23_16600); acetyl-CoA carboxylase carboxyl transferase subunit beta: accD (HGO23_07525); acetyl-CoA carboxylase biotin carboxyl carrier protein: accB (HGO23_01890); acetyl-CoA/propionyl-CoA/long-chain acyl-CoA carboxylase, biotin carboxylase, biotin carboxyl carrier protein: HGO23_01705.
(S)-Methylmalonate semialdehyde => Propanoyl-CoA. (S)-Methylmalonate semialdehyde + CoA + NAD+ <=> Propanoyl-CoA + CO2 + NADH + H+ (R00935, EC 1.2.1.27). Catalysed by malonate-semialdehyde dehydrogenase (acetylating) / methylmalonate-semialdehyde dehydrogenase: HGO23_05400, HGO23_10220.
Succinate <=> Succinyl-CoA. ATP + Succinate + CoA <=> ADP + Orthophosphate + Succinyl-CoA (R00405, EC 6.2.1.5). Catalysed by succinyl-CoA synthetase alpha subunit: sucD (HGO23_13405); succinyl-CoA synthetase beta subunit: sucC (HGO23_13410).
Hydroxyacetone => Propane-1,2-diol. Propane-1,2-diol + NAD+ <=> Hydroxyacetone + NADH + H+ (R10717, EC 1.1.1.6). Catalysed by glycerol dehydrogenase: HGO23_01775.
(S)-Lactaldehyde <=> Methylglyoxal. (S)-Lactaldehyde + NAD+ <=> Methylglyoxal + NADH + H+ (R10715, EC 1.1.1.6). Catalysed by glycerol dehydrogenase: HGO23_01775.

Name of this pathway: Propanoate metabolism - Xenorhabdus budapestensis
KEGG pathway xbu00640
Class: Metabolism > Carbohydrate metabolism

Modules complete in this genome:
Methylcitrate cycle (M00982)
